One subsystem of AGORA2 Lactobacillus animalis ERR2221125, a genome-scale metabolic model of Lactobacillus animalis ERR2221125, version 2.01: 7 reactions and 7 genes.
Reactions are grouped by the subsystem they have in other AGORA2 strains.

1. D-Fructose 1-Phosphate D-Glyceraldehyde-3-Phosphate-Lyase, EC 4.1.2.13
   D-Fructose 1-phosphate <-> Dihydroxyacetone phosphate + D-Glyceraldehyde  (cytoplasm)
   Genes: ERR2221125.contigs.RAST.CDS.887
   Rhea 30854; KEGG R02568; MetaNetX MNXR99460

2. Hexokinase (D-Fructose:ATP), EC 2.7.1.1, 2.7.1.4
   ATP + D-Fructose -> ADP + D-Fructose 6-phosphate + H+  (cytoplasm)
   Genes: ERR2221125.contigs.RAST.CDS.1608
   KEGG R00867; MetaNetX MNXR100614

3. D-Fructose-6-phosphate D-erythrose-4-phosphate-lyase, EC 4.1.2.22
   D-Fructose 6-phosphate + phosphate -> Acetyl phosphate + D-Erythrose 4-phosphate + H2O  (cytoplasm)
   Genes: ERR2221125.contigs.RAST.CDS.544
   MetaNetX MNXR84793

4. mannitol-1-phosphate 5-dehydrogenase, EC 1.1.1.17
   D-Mannitol 1-phosphate + NAD+ <-> D-Fructose 6-phosphate + H+ + NADH  (cytoplasm)
   Genes: ERR2221125.contigs.RAST.CDS.185
   MetaNetX MNXR83262

5. Mannose-6-Phosphate Isomerase, EC 5.3.1.8
   D-Mannose 6-phosphate <-> D-Fructose 6-phosphate  (cytoplasm)
   Genes: ERR2221125.contigs.RAST.CDS.998
   KEGG R01819; MetaNetX MNXR101382

6. Alpha-galactosidase (EC 3.2.1.22)
   H2O + mannotriose (beta-1,4) <-> D-Galactose + Melibiose  (cytoplasm)
   Genes: ERR2221125.contigs.RAST.CDS.1030
   MetaNetX MNXR79744

7. Phosphomannomutase, EC 5.4.2.8
   D-Mannose 1-phosphate <-> D-Mannose 6-phosphate  (cytoplasm)
   Genes: ERR2221125.contigs.RAST.CDS.1856
   Rhea 11143; KEGG R01818; MetaNetX MNXR101729

Subsystem: Fructose and mannose metabolism